One subsystem of EMBL GEMs Jonesia quinghaiensis DSM 15701, a genome-scale metabolic model of Jonesia quinghaiensis DSM 15701: 3 reactions and 2 genes.
The model file names no subsystems; reactions are grouped by the subsystem or pathway that their identifiers have in BiGG, VMH, KEGG or MetaCyc, so a group may be only a fragment of its pathway.

1. Fatty acid  CoA ligase  hexadecanoate, EC 6.2.1.3
   ATP + Coenzyme A + Hexadecanoate (n-C16:0) → AMP + Palmitoyl-CoA (n-C16:0CoA) + Diphosphate  (cytosol)
   Genes: WP_029069804.1 or WP_084618470.1

2. Fatty acid  CoA ligase  hexadecenoate
   ATP + Coenzyme A + Hexadecenoate (n-C16:1) → AMP + Hexadecenoyl-CoA (n-C16:1CoA) + Diphosphate  (cytosol)
   Genes: WP_084618470.1

3. Fatty acid  CoA ligase  octadecenoate
   ATP + Coenzyme A + Octadecenoate (n-C18:1) → AMP + Octadecenoyl-CoA (n-C18:1CoA) + Diphosphate  (cytosol)
   Genes: WP_084618470.1

Genes: WP_029069804.1, WP_084618470.1

Subsystem: Fatty acid activation